L-proline biosynthesis in Allomicrovenator marinus

Class: Amino-acid biosynthesis. Proteins placed by automatic annotation (unreviewed entries).

Sub-pathway: L-glutamate 5-semialdehyde from L-glutamate
Step 1 of 2: glutamate 5-kinase (EC 2.7.2.11). Genes: proB (FRD01_08540, A0A5B8XV21)
  L-glutamate + ATP = L-glutamyl 5-phosphate + ADP [RHEA:14877]
Step 2 of 2: glutamate-5-semialdehyde dehydrogenase (EC 1.2.1.41). Genes: proA (FRD01_00750, A0A5B8XP67)
  L-glutamate 5-semialdehyde + phosphate + NADP(+) = L-glutamyl 5-phosphate + NADPH + H(+) [RHEA:19541]

Sub-pathway: L-proline from L-glutamate 5-semialdehyde
Step 1 of 1: pyrroline-5-carboxylate reductase (EC 1.5.1.2). Genes: proC (FRD01_02775, A0A5B8XS21)
  L-proline + NAD(+) = (S)-1-pyrroline-5-carboxylate + NADH + 2 H(+) [RHEA:14105]
  L-proline + NADP(+) = (S)-1-pyrroline-5-carboxylate + NADPH + 2 H(+) [RHEA:14109]
